# Klebsiella pasteurii strain K1134

Carbohydrate-active enzymes of this genome, by CAZy family (locus or protein name [GenBank protein]).
Taxonomy ID: 2587529
Lineage: cellular organisms; Bacteria; Pseudomonadati; Pseudomonadota; Gammaproteobacteria; Enterobacterales; Enterobacteriaceae; Klebsiella
Glycoside Hydrolases (GH) in 91 proteins; GlycosylTransferases (GT) in 49 proteins; Polysaccharide Lyases (PL) in 7 proteins; Carbohydrate Esterases (CE) in 6 proteins; Auxiliary Activitys (AA) in 1 proteins; Carbohydrate-Binding Modules (CBM) in 20 proteins

GH1 (9): AB4W76_04415 [XPL41286.1]; AB4W76_07330 [XPL41818.1]; AB4W76_04990 [XPL41390.1]; AB4W76_09075 [XPL42139.1]; AB4W76_05925 [XPL41565.1]; AB4W76_12880 [XPL42822.1]; AB4W76_19775 [XPL38583.1]; AB4W76_21510 [XPL38900.1]; AB4W76_06010 [XPL41582.1]
GH2 (3): AB4W76_03590 (EbgA) [XPL41135.1]; AB4W76_31815 (LacZ) [XPL43697.1]; AB4W76_13480 [XPL42925.1]
GH3 (4): AB4W76_17755 (NagZ) (fragment) [XPL38212.1]; AB4W76_11170 [XPL42518.1]; AB4W76_16520 [XPL37986.1]; AB4W76_09115 (BglX) [XPL42147.1]
GH4 (7): AB4W76_18870 [XPL38412.1]; AB4W76_06490 [XPL41666.1]; AB4W76_00105 [XPL40486.1]; AB4W76_16660 [XPL38010.1]; AB4W76_27035 [XPL39912.1]; AB4W76_00450 [XPL40548.1]; AB4W76_09995 [XPL42311.1]
GH5+CBM35 (1): AB4W76_05920 [XPL43237.1]
GH8 (1): AB4W76_01185 (BcsZ) [XPL40691.1]
GH13 (6): AB4W76_14655 (TreY) [XPL43140.1]; AB4W76_12630 [XPL42779.1]; AB4W76_00935 [XPL40643.1]; AB4W76_10465 (AmyA) [XPL42391.1]; AB4W76_27025 (TreC) [XPL39910.1]; AB4W76_12600 [XPL42773.1]
GH18 (1): AB4W76_16860 [XPL38047.1]
GH18+CBM5 (1): AB4W76_25560 [XPL39646.1]
GH19 (2): AB4W76_07980 [XPL41930.1]; AB4W76_17080 [XPL38091.1]
GH19+CBM73 (1): AB4W76_24310 [XPL39404.1]
GH23 (6): AB4W76_06990 (MltF) [XPL41754.1]; AB4W76_25710 (SltY) [XPL39675.1]; AB4W76_25395 [XPL39614.1]; AB4W76_04035 (MltC) [XPL43218.1]; AB4W76_27965 [XPL40087.1]; AB4W76_11150 (EmtA) [XPL42514.1]
GH23+CBM50+CBM50 (1): AB4W76_24170 (MltD) [XPL39384.1]
GH24 (6): AB4W76_01245 [XPL40703.1]; AB4W76_21800 [XPL38953.1]; AB4W76_18270 [XPL38309.1]; AB4W76_22110 [XPL39007.1]; AB4W76_29430 [XPL40336.1]; AB4W76_17355 [XPL38141.1]
GH28 (1): AB4W76_21645 [XPL38926.1]
GH31 (2): AB4W76_00400 (YicI) [XPL40538.1]; AB4W76_19750 [XPL38578.1]
GH32 (2): AB4W76_04925 [XPL41380.1]; AB4W76_21495 [XPL38897.1]
GH33 (1): AB4W76_13645 [XPL42955.1]
GH36 (1): AB4W76_29670 [XPL40380.1]
GH37 (2): AB4W76_01255 [XPL40705.1]; AB4W76_11155 [XPL42515.1]
GH39 (1): AB4W76_09650 [XPL42248.1]
GH42 (1): AB4W76_22660 [XPL39107.1]
GH43 (1): AB4W76_24740 [XPL39487.1]
GH43+CBM91 (2): AB4W76_03500 [XPL41118.1]; AB4W76_06475 [XPL41663.1]
GH53 (1): AB4W76_22665 [XPL39108.1]
GH54 (1): AB4W76_11940 [XPL42658.1]
GH63 (1): AB4W76_03565 (YgjK) [XPL41130.1]
GH77 (1): AB4W76_01915 (MalQ) [XPL40825.1]
GH78 (1): AB4W76_15160 [XPL37739.1]
GH91 (1): AB4W76_29640 [XPL40375.1]
GH102 (1): AB4W76_05355 (MltA) [XPL41459.1]
GH103 (1): AB4W76_06090 (MltB) [XPL41598.1]
GH105 (1): AB4W76_10635 [XPL42419.1]
GH108 (4): AB4W76_25570 [XPL39648.1]; AB4W76_11795 [XPL42630.1]; AB4W76_16020 [XPL37899.1]; AB4W76_16090 [XPL37911.1]
GH127 (1): AB4W76_00855 [XPL40627.1]
GH186 (2): AB4W76_15465 [XPL37797.1]; AB4W76_17975 (MdoG) [XPL38253.1]
GHnc (5): AB4W76_26590 [XPL39832.1]; AB4W76_00940 [XPL40644.1]; AB4W76_16375 [XPL37959.1]; AB4W76_30725 [XPL43620.1]; AB4W76_32305 [XPL43873.1]
GT2 (10): AB4W76_01175 (BcsA) [XPL40689.1]; AB4W76_09710 [XPL42259.1]; AB4W76_10390 [XPL42377.1]; AB4W76_00675 [XPL40592.1]; AB4W76_17970 (MdoH) [XPL38252.1]; AB4W76_00740 [XPL40605.1]; AB4W76_00665 [XPL40590.1]; AB4W76_01610 (ArnC) [XPL40766.1]; AB4W76_24010 [XPL39354.1]; AB4W76_09700 [XPL42257.1]
GT4 (9): AB4W76_09625 [XPL42243.1]; AB4W76_09705 [XPL42258.1]; AB4W76_00685 [XPL40594.1]; AB4W76_09620 [XPL42242.1]; AB4W76_24015 [XPL39355.1]; AB4W76_18995 [XPL38435.1]; AB4W76_09645 [XPL42247.1]; AB4W76_00680 [XPL40593.1]; AB4W76_24020 [XPL39356.1]
GT4+GT2 (1): AB4W76_27690 [XPL40033.1]
GT5 (2): AB4W76_01875 (GlgA) [XPL40817.1]; AB4W76_30445 (GlgA) [XPL43599.1]
GT9 (5): AB4W76_00720 (RfaF) [XPL40601.1]; AB4W76_00690 (RfaQ) [XPL40595.1]; AB4W76_17210 [XPL43353.1]; AB4W76_00715 (RfaC) [XPL40600.1]; AB4W76_00700 [XPL40597.1]
GT19 (1): AB4W76_24330 (LpxB) [XPL39408.1]
GT20 (1): AB4W76_10615 (OtsA) [XPL42415.1]
GT26 (1): AB4W76_28915 (WecG) [XPL40245.1]
GT28 (1): AB4W76_24840 (MurG) [XPL39507.1]
GT30 (1): AB4W76_00670 (WaaA) [XPL40591.1]
GT35 (3): AB4W76_01910 (MalP) [XPL40824.1]; AB4W76_30450 (GlgP) [XPL43600.1]; AB4W76_01880 (GlgP) [XPL40818.1]
GT51 (4): AB4W76_02905 (MtgA) [XPL41007.1]; AB4W76_24485 (MrcB) [XPL39439.1]; AB4W76_01950 (MrcA) [XPL40831.1]; AB4W76_07160 (PbpC) [XPL41785.1]
GT56 (1): AB4W76_28925 [XPL40247.1]
GT73 (1): AB4W76_00710 [XPL40599.1]
GT83 (1): AB4W76_01625 (ArnT) [XPL40769.1]
GT111+GT8 (1): AB4W76_09690 [XPL42255.1]
GT119 (2): AB4W76_24845 (FtsW) [XPL39508.1]; AB4W76_20815 (MrdB) [XPL38768.1]
GT120 (1): AB4W76_28920 (WzyE) [XPL40246.1]
GT121 (1): AB4W76_00705 [XPL40598.1]
PL2 (1): AB4W76_18525 [XPL38357.1]
PL9 (1): AB4W76_30010 [XPL40440.1]
PL17 (1): AB4W76_11010 [XPL42492.1]
PL22 (2): AB4W76_04900 [XPL41375.1]; AB4W76_04935 [XPL43229.1]
PL38 (2): AB4W76_11040 [XPL42498.1]; AB4W76_11015 [XPL42493.1]
CE4 (1): AB4W76_18585 (PuuE) [XPL38367.1]
CE8 (2): AB4W76_20080 [XPL38641.1]; AB4W76_15325 [XPL37769.1]
CE9 (2): AB4W76_29235 (NagA) [XPL40299.1]; AB4W76_20655 (NagA) [XPL38744.1]
CE11 (1): AB4W76_24810 (LpxC) [XPL39501.1]
AA10+CBM73 (1): AB4W76_26995 (GbpA) [XPL39905.1]
CBM34+GH13 (1): AB4W76_23165 (MalZ) [XPL39204.1]
CBM41+CBM48+GH13 (1): AB4W76_24500 (PulA) [XPL39442.1]
CBM48+GH13 (5): AB4W76_14650 (GlgX) [XPL43139.1]; AB4W76_14660 (TreZ) [XPL43141.1]; AB4W76_01865 (GlgX) [XPL40815.1]; AB4W76_01860 (GlgB) [XPL40814.1]; AB4W76_30435 (GlgB) [XPL43597.1]
CBM50 (4): AB4W76_05655 (NlpD) [XPL41514.1]; AB4W76_14400 (LysM) [XPL43097.1]; AB4W76_10725 (MepM) [XPL42437.1]; AB4W76_04520 (ActS) [XPL41306.1]
CBMnc (1): AB4W76_30055 [XPL40449.1]